Protein lipoylation via endogenous pathway in Mycolicibacterium wolinskyi

Class: Protein modification. Proteins placed by automatic annotation (unreviewed entries).

Sub-pathway: protein N(6)-(lipoyl)lysine from octanoyl-[acyl-carrier-protein]
Step 1 of 2: lipoyl(octanoyl) transferase (EC 2.3.1.181). Genes: lipB (AFM11_27205, A0A132PFF7)
  octanoyl-[ACP] + L-lysyl-[protein] = N(6)-octanoyl-L-lysyl-[protein] + holo-[ACP] + H(+) [RHEA:17665]
Step 2 of 2: lipoyl synthase (EC 2.8.1.8). Genes: lipA (AFM11_27200, A0A132PFL1), lipA (AFM11_19695, A0A132PJ73)
  [[Fe-S] cluster scaffold protein carrying a second [4Fe-4S](2+) cluster] + N(6)-octanoyl-L-lysyl-[protein] + 2 oxidized [2Fe-2S]-[ferredoxin] + 2 S-adenosyl-L-methionine + 4 H(+) = [[Fe-S] cluster scaffold protein] + N(6)-[(R)-dihydrolipoyl]-L-lysyl-[protein] + 4 Fe(3+) + 2 hydrogen sulfide + 2 5'-deoxyadenosine + 2 L-methionine + 2 reduced [2Fe-2S]-[ferredoxin] [RHEA:16585]
